RNA processing > pre-mRNA splicing > spliceosome-associated non-snRNP MOS4-associated complex (MAC) > associated components > component MOS2
Sorghum bicolor, MapMan bin assignment (PLAZA 5.0)

Identifier: 16.2.5.2.8
Parent bin: RNA processing > pre-mRNA splicing > spliceosome-associated non-snRNP MOS4-associated complex (MAC) > associated components

Genes assigned to this bin (1):
- LOC8054329 (uncharacterized LOC8054329)
